Organism: Pichia inconspicua. Proteins placed by automatic annotation (unreviewed entries).

Sub-pathway: (R)-pantoate from 3-methyl-2-oxobutanoate
Step 1 of 2: 3-methyl-2-oxobutanoate hydroxymethyltransferase (EC 2.1.2.11). Genes: CANINC_003559 (A0A4T0WYM8)
  (6R)-5,10-methylene-5,6,7,8-tetrahydrofolate + 3-methyl-2-oxobutanoate + H2O = 2-dehydropantoate + (6S)-5,6,7,8-tetrahydrofolate [RHEA:11824]

Sub-pathway: (R)-pantothenate from (R)-pantoate and beta-alanine
Step 1 of 1: pantoate--beta-alanine ligase (AMP-forming) (EC 6.3.2.1). Genes: CANINC_001931 (A0A4T0X2E7)
  (R)-pantoate + beta-alanine + ATP = (R)-pantothenate + AMP + diphosphate + H(+) [RHEA:10912]

Pathway: (R)-pantothenate biosynthesis (cofactor biosynthesis) in Pichia inconspicua.
